L-fucose degradation in Salipaludibacillus neizhouensis

Class: Carbohydrate degradation. Proteins placed by automatic annotation (unreviewed entries).

Sub-pathway: L-lactaldehyde and glycerone phosphate from L-fucose
Step 1 of 3: L-fucose isomerase (EC 5.3.1.25). Genes: fucI (CR203_16805, A0A3A9K6X5)
  L-fucose = L-fuculose [RHEA:17233]
